# Nutrient uptake > nitrogen assimilation > ammonium assimilation

Organism: Trifolium pratense
Source: MapMan bin assignment (PLAZA 5.0)

Nutrient uptake > nitrogen assimilation > ammonium assimilation > glutamine synthetase activities (4):
- TPR.G18383
- TPR.G24906
- TPR.G28916
- TPR.G30014

Nutrient uptake > nitrogen assimilation > ammonium assimilation > glutamate synthase activities (2):
TPR.G20023, TPR.G30627

Identifier: 25.1.4
Parent bin: Nutrient uptake > nitrogen assimilation
Child terms with annotated genes: Nutrient uptake > nitrogen assimilation > ammonium assimilation > glutamine synthetase activities (4); Nutrient uptake > nitrogen assimilation > ammonium assimilation > glutamate synthase activities (2)
